Biosynthesis of vancomycin group antibiotics in Brucella pinnipedialis (strain NCTC 12890 / BCCN 94-73 / B2/94)
Subsystem of Path2Models BMID000000140213, a genome-scale metabolic model of Brucella pinnipedialis (strain NCTC 12890 / BCCN 94-73 / B2/94). It holds 1 reaction and 3 genes.
The model assigns no subsystems; reactions are grouped by the KEGG pathway of their KEGG reaction, so a group may be only a fragment of its pathway. Arrows are two-way because the pipeline did not curate directions.

1. dTDPglucose 4,6-hydro-lyase (MNXR5009_i), EC 4.2.1.46
   H2O + dTDP-4-dehydro-6-deoxy-alpha-D-glucose <=> dTDP-alpha-D-glucose  (intracellular)
   Genes: BPI_II527 or BPI_II908 or MetaCyc_GJF0_2767_MONOMER